Organism: Bagarius yarrelli. Proteins placed by automatic annotation (unreviewed entries).

Sub-pathway: S-adenosylmethioninamine from S-adenosyl-L-methionine
Step 1 of 1: adenosylmethionine decarboxylase (EC 4.1.1.50). Genes: Baya_9847 (A0A556U8T0)
  S-adenosyl-L-methionine + H(+) = S-adenosyl 3-(methylsulfanyl)propylamine + CO2 [RHEA:15981]

Pathway: S-adenosylmethioninamine biosynthesis (amine and polyamine biosynthesis) in Bagarius yarrelli.
